MapMan bin: Solute transport > primary active transport > P-type ATPase superfamily > P1 family > P1B-type heavy metal cation-transporting ATPase (HMA)
Species: Micromonas commoda
Database: MapMan bin assignment (PLAZA 5.0)
Identifier: 24.1.2.1.1
Parent bin: Solute transport > primary active transport > P-type ATPase superfamily > P1 family

Genes assigned to this bin (7):
MCO02G030, MCO03G400, MCO03G434, MCO05G496, MCO09G590, MCO15G187, MCO15G256
